Isopentenyl diphosphate biosynthesis via DXP pathway in Syntrophothermus lipocalidus DSM 12680

Class: Isoprenoid biosynthesis. Proteins placed by automatic annotation (unreviewed entries).

Sub-pathway: isopentenyl diphosphate from 1-deoxy-D-xylulose 5-phosphate
Step 1 of 6: 1-deoxy-D-xylulose-5-phosphate reductoisomerase (EC 1.1.1.267). Genes: dxr (Slip_0993, D7CM37)
  2-C-methyl-D-erythritol 4-phosphate + NADP(+) = 1-deoxy-D-xylulose 5-phosphate + NADPH + H(+) [RHEA:13717]
Step 2 of 6: 2-C-methyl-D-erythritol 4-phosphate cytidylyltransferase (EC 2.7.7.60). Genes: ispD (Slip_2263, D7CJP9)
  2-C-methyl-D-erythritol 4-phosphate + CTP + H(+) = 4-CDP-2-C-methyl-D-erythritol + diphosphate [RHEA:13429]
Step 3 of 6: 4-(cytidine 5'-diphospho)-2-C-methyl-D-erythritol kinase (EC 2.7.1.148). Genes: ispE (Slip_0101, D7CIN6)
  4-CDP-2-C-methyl-D-erythritol + ATP = 4-CDP-2-C-methyl-D-erythritol 2-phosphate + ADP + H(+) [RHEA:18437]
Step 4 of 6: 2-C-methyl-D-erythritol 2,4-cyclodiphosphate synthase (EC 4.6.1.12). Genes: ispF (Slip_2262, D7CJP8)
  4-CDP-2-C-methyl-D-erythritol 2-phosphate = 2-C-methyl-D-erythritol 2,4-cyclic diphosphate + CMP [RHEA:23864]
Step 5 of 6: (E)-4-hydroxy-3-methylbut-2-enyl-diphosphate synthase (flavodoxin) (EC 1.17.7.3). Genes: ispG (Slip_0995, D7CM39)
  (2E)-4-hydroxy-3-methylbut-2-enyl diphosphate + oxidized [flavodoxin] + H2O + 2 H(+) = 2-C-methyl-D-erythritol 2,4-cyclic diphosphate + reduced [flavodoxin] [RHEA:43604]
Step 6 of 6: 4-hydroxy-3-methylbut-2-enyl diphosphate reductase (EC 1.17.7.4). Genes: ispH (Slip_1484, D7CNG2)
  dimethylallyl diphosphate + 2 oxidized [2Fe-2S]-[ferredoxin] + H2O = (2E)-4-hydroxy-3-methylbut-2-enyl diphosphate + 2 reduced [2Fe-2S]-[ferredoxin] + 2 H(+) [RHEA:24825]
  isopentenyl diphosphate + 2 oxidized [2Fe-2S]-[ferredoxin] + H2O = (2E)-4-hydroxy-3-methylbut-2-enyl diphosphate + 2 reduced [2Fe-2S]-[ferredoxin] + 2 H(+) [RHEA:24488]
